Organism: Melittangium boletus DSM 14713. Proteins placed by automatic annotation (unreviewed entries).

Member: acyl phosphate:glycerol-3-phosphate acyltransferase (EC 2.3.1.275). Genes: plsY (MEBOL_005003, A0A250IJZ6)
  an acyl phosphate + sn-glycerol 3-phosphate = a 1-acyl-sn-glycero-3-phosphate + phosphate [RHEA:34075]
Member: phosphate acyltransferase (EC 2.3.1.274). Genes: plsX (MEBOL_000779, A0A250I839), plsX (MEBOL_005961, A0A250IMR2)
  a fatty acyl-[ACP] + phosphate = an acyl phosphate + holo-[ACP] [RHEA:42292]

Pathway: phospholipid metabolism (lipid metabolism) in Melittangium boletus DSM 14713.
